TCA cycle in Geovibrio thiophilus DSM 11263

Genome GCF_004087915.1 (Deferribacterota); 13 of 16 orthologous groups present.

- GltA, Citrate synthase (COG0372; EC 2.3.3.16): EP073_RS11180 (WP_128467229.1, 434 aa)
- AcnA, Aconitase A (COG1048; EC 4.2.1.3): EP073_RS07180 (WP_128466477.1, 881 aa)
- AcnB, Aconitase B (COG1049; EC 4.2.1.3): EP073_RS12335 (WP_128467469.1, 851 aa)
- IcdM, Isocitrate dehydrogenase (COG2838; EC 1.1.1.42): EP073_RS04080 (WP_128465900.1, 741 aa)
- LeuB, Isocitrate dehydrogenase (COG0473; EC 1.1.1.42): EP073_RS07450 (WP_128466527.1, 358 aa)
- SucD, Succinyl-CoA synthetase, alpha subunit (COG0074; EC 6.2.1.5): EP073_RS12320 (WP_128467466.1, 293 aa)
- SucC, Succinyl-CoA synthetase, beta subunit (COG0045; EC 6.2.1.5): EP073_RS12325 (WP_128467467.1, 405 aa)
- SdhA, Succinate dehydrogenase, flavoprotein subunit (COG1053; EC 1.3.5.1): EP073_RS04420 (WP_128465966.1, 511 aa), EP073_RS05240 (WP_128466112.1, 589 aa), EP073_RS07735 (WP_128466579.1, 513 aa), EP073_RS08645 (WP_128466752.1, 509 aa), EP073_RS10595 (WP_241653993.1, 596 aa), EP073_RS10910 (WP_128467178.1, 567 aa)
- SdhB/FrdB, Succinate dehydrogenase, Fe-S protein subunit (COG0479; EC 1.3.5.1): EP073_RS05235 (WP_128466111.1, 235 aa)
- TtdA, Fumarate hydratase class I, N-terminal domain (COG1951; EC 4.2.1.2): EP073_RS12375 (WP_128467477.1, 288 aa)
- FumA, Fumarate hydratase class I, C-terminal domain (COG1838; EC 4.2.1.2): EP073_RS12380 (WP_128467478.1, 193 aa)
- FumC, Fumarase hydratase, class II (COG0114; EC 4.2.1.2): EP073_RS12370 (WP_128467476.1, 463 aa)
- Mdh, Malate dehydrogenase (COG0039; EC 1.1.1.37): EP073_RS12330 (WP_128467468.1, 324 aa)
Not found in this genome: Icd (COG0538), SucA (COG0567), AllD (COG2055)
